Fructose and mannose metabolism in Streptococcus vulneris
Subsystem of 2853160.3 (emmamglass/ProbioticsAndWomensHealth), a genome-scale metabolic model of Streptococcus vulneris. It holds 10 reactions and 18 genes.
The model file names no subsystems; reactions are grouped by the subsystem or pathway that their identifiers have in BiGG, VMH, KEGG or MetaCyc, so a group may be only a fragment of its pathway.
The model names genes by KEGG entries, such as spn:SP_0282. These are probably homologs, not this organism's own genes.

- beta-D-Mannose + Protein N-pros-phosphohistidine <-> D-mannose-6-phosphate + Protein histidine in the cytosol. Protein-N(pai)-phosphohistidine:sugar N(pai)-phosphotransferase (EC 2.7.1.69), encoded by spn:SP_0282 or lpq:AF91_15385 or spn:SP_0283 or sor:SOR_0060 or sor:SOR_0059 or strn:SNAG_0114 or smb:smi_0274 or ssb:SSUBM407_0391.
- D-mannose-6-phosphate <-> 6-O-phosphonato-beta-D-fructofuranose in the cytosol. D-mannose-6-phosphate aldose-ketose-isomerase (EC 5.3.1.8), encoded by stv:V470_06745.
- ATP + D-Fructose <-> ADP + H+ + 6-O-phosphonato-beta-D-fructofuranose in the cytosol. ATP:D-fructose 6-phosphotransferase (EC 2.7.1.1, 2.7.1.4), encoded by snt:SPT_1659.
- D-Fructose + Protein N-pros-phosphohistidine <-> D-fructose-1-phosphate + Protein histidine in the cytosol. Protein-N(pai)-phosphohistidine:sugar N(pai)-phosphotransferase (EC 2.7.1.69), encoded by snt:SPT_1324.
- D-fructose-1-phosphate + ATP <-> ADP + H+ + D-fructose-1,6-bisphosphate in the cytosol. Fructose-1-Phosphate Kinase (EC 2.7.1.56), encoded by sor:SOR_1310.
- D-fructose-1-phosphate <-> D-Glyceraldehyde + Glycerone-phosphate in the cytosol. D-Fructose 1-phosphate D-glyceraldehyde-3-phosphate-lyase (EC 4.1.2.13), encoded by std:SPPN_03200.
- D-Mannitol + Protein N-pros-phosphohistidine <-> 1-O-phosphonato-D-mannitol + Protein histidine in the cytosol. Protein-N(pai)-phosphohistidine:sugar N(pai)-phosphotransferase (EC 2.7.1.69), encoded by dat:HRM2_08670.
- Levan + H2O <-> D-Fructose in the cytosol. beta-D-Fructan fructohydrolase (EC 3.2.1.80), encoded by lca:LSEI_0564 or lmal:LM596_10215.
- D-Mannose1-phosphate + GTP -> GDP-mannose + PPi in the cytosol. Mannose-1-Phosphate Guanylyltransferase (EC 2.7.7.13), encoded by ful:C4N20_04100.
- D-Allose 6-phosphate <-> Allulose 6-phosphate in the cytosol. D-Allose-6-Phosphate Aldose-Ketose-Isomerase (EC 5.3.1.-), encoded by sacz:AOT14_00350.